A KEGG organism pathway
Organism: Exiguobacterium sibiricum (Prokaryotes > Bacteria > Bacilli > Exiguobacterium)
Projected from a reference pathway through KEGG orthologs, so not all of it need apply to this organism.

## Reaction sequence 1
1. alpha-D-Glucose => alpha-D-Glucose 6-phosphate. ATP + alpha-D-Glucose <=> ADP + alpha-D-Glucose 6-phosphate (R01786, EC 2.7.1.2). Catalysed by glucokinase: Exig_0874.
2. alpha-D-Glucose 6-phosphate <=> D-Fructose 6-phosphate (R13199, EC 5.3.1.9). Catalysed by glucose-6-phosphate isomerase: Exig_2289.
3. D-Fructose 6-phosphate => D-Fructose 1,6-bisphosphate. ATP + D-Fructose 6-phosphate <=> ADP + D-Fructose 1,6-bisphosphate (R00756, EC 2.7.1.11). Catalysed by 6-phosphofructokinase 1: Exig_2212.
4. D-Fructose 1,6-bisphosphate <=> Glycerone phosphate + D-Glyceraldehyde 3-phosphate (R01068, EC 4.1.2.13). Catalysed by fructose-bisphosphate aldolase, class II: Exig_2731.
5. Glycerone phosphate <=> D-Glyceraldehyde 3-phosphate. D-Glyceraldehyde 3-phosphate <=> Glycerone phosphate (R01015, EC 5.3.1.1). Catalysed by triosephosphate isomerase (TIM): Exig_2395.
6. D-Glyceraldehyde 3-phosphate <=> 3-Phospho-D-glyceroyl phosphate. D-Glyceraldehyde 3-phosphate + Orthophosphate + NAD+ <=> 3-Phospho-D-glyceroyl phosphate + NADH + H+ (R01061, EC 1.2.1.12, 1.2.1.59). Catalysed by glyceraldehyde 3-phosphate dehydrogenase (phosphorylating): Exig_2397; glyceraldehyde-3-phosphate dehydrogenase (NAD(P)+) (phosphorylating): Exig_2199. Alternatively: D-Glyceraldehyde 3-phosphate + Orthophosphate + NADP+ <=> 3-Phospho-D-glyceroyl phosphate + NADPH + H+ (R01063, EC 1.2.1.59). Catalysed by glyceraldehyde-3-phosphate dehydrogenase (NAD(P)+) (phosphorylating): Exig_2199.
7. 3-Phospho-D-glyceroyl phosphate <=> 3-Phospho-D-glycerate. ATP + 3-Phospho-D-glycerate <=> ADP + 3-Phospho-D-glyceroyl phosphate (R01512, EC 2.7.2.3). Catalysed by phosphoglycerate kinase: Exig_2396.
8. 3-Phospho-D-glycerate <=> 2-Phospho-D-glycerate. 2-Phospho-D-glycerate <=> 3-Phospho-D-glycerate (R01518, EC 5.4.2.11, 5.4.2.12). Catalysed by 2,3-bisphosphoglycerate-dependent phosphoglycerate mutase: Exig_0516, Exig_3005; 2,3-bisphosphoglycerate-independent phosphoglycerate mutase: Exig_2394.
9. 2-Phospho-D-glycerate <=> Phosphoenolpyruvate. 2-Phospho-D-glycerate <=> Phosphoenolpyruvate + H2O (R00658, EC 4.2.1.11). Catalysed by enolase 1/2/3: Exig_2393.
10. Phosphoenolpyruvate => Pyruvate. ATP + Pyruvate <=> ADP + Phosphoenolpyruvate (R00200, EC 2.7.1.40). Catalysed by pyruvate kinase: Exig_2211.

## Reaction sequence 2
1. Oxaloacetate => Phosphoenolpyruvate. ATP + Oxaloacetate <=> ADP + Phosphoenolpyruvate + CO2 (R00341, EC 4.1.1.49). Catalysed by phosphoenolpyruvate carboxykinase (ATP): Exig_2285.
2. Phosphoenolpyruvate <=> 2-Phospho-D-glycerate. Reaction R00658 (Exig_2393), as in step 9 of reaction sequence 1.
3. 2-Phospho-D-glycerate <=> 3-Phospho-D-glycerate. Reaction R01518 (Exig_0516, Exig_3005, Exig_2394), as in step 8 of reaction sequence 1.
4. 3-Phospho-D-glycerate <=> 3-Phospho-D-glyceroyl phosphate. Reaction R01512 (Exig_2396), as in step 7 of reaction sequence 1.
5. 3-Phospho-D-glyceroyl phosphate <=> D-Glyceraldehyde 3-phosphate. Reaction R01061 (Exig_2397, Exig_2199), as in step 6 of reaction sequence 1. Alternatively: Reaction R01063 (Exig_2199), as in step 6 of reaction sequence 1.
6. D-Glyceraldehyde 3-phosphate <=> Glycerone phosphate. Reaction R01015 (Exig_2395), as in step 5 of reaction sequence 1.
7. Glycerone phosphate + D-Glyceraldehyde 3-phosphate <=> D-Fructose 1,6-bisphosphate. Reaction R01068 (Exig_2731), as in step 4 of reaction sequence 1.
8. D-Fructose 1,6-bisphosphate => D-Fructose 6-phosphate. D-Fructose 1,6-bisphosphate + H2O <=> D-Fructose 6-phosphate + Orthophosphate (R00762, EC 3.1.3.11). Catalysed by fructose-1,6-bisphosphatase II: Exig_2325, Exig_2728.

## Reaction sequence 3
1. Pyruvate + Thiamin diphosphate => 2-(alpha-Hydroxyethyl)thiamine diphosphate. Pyruvate + Thiamin diphosphate <=> 2-(alpha-Hydroxyethyl)thiamine diphosphate + CO2 (R00014, EC 1.2.4.1). Catalysed by pyruvate dehydrogenase E1 component subunit alpha: Exig_2011; pyruvate dehydrogenase E1 component subunit beta: Exig_2010.
2. 2-(alpha-Hydroxyethyl)thiamine diphosphate + Enzyme N6-(lipoyl)lysine <=> [Dihydrolipoyllysine-residue acetyltransferase] S-acetyldihydrolipoyllysine + Thiamin diphosphate (R03270, EC 1.2.4.1). Catalysed by pyruvate dehydrogenase E1 component subunit alpha: Exig_2011; pyruvate dehydrogenase E1 component subunit beta: Exig_2010.
3. [Dihydrolipoyllysine-residue acetyltransferase] S-acetyldihydrolipoyllysine <=> Acetyl-CoA + Enzyme N6-(dihydrolipoyl)lysine. Acetyl-CoA + Enzyme N6-(dihydrolipoyl)lysine <=> CoA + [Dihydrolipoyllysine-residue acetyltransferase] S-acetyldihydrolipoyllysine (R02569, EC 2.3.1.12). Catalysed by pyruvate dehydrogenase E2 component (dihydrolipoyllysine-residue acetyltransferase): Exig_2009.
* Alternative to steps 1-3: Pyruvate => Acetyl-CoA. Pyruvate + CoA + NAD+ <=> Acetyl-CoA + CO2 + NADH + H+ (R00209, EC 1.2.1.104). Catalysed by pyruvate dehydrogenase E1 component subunit alpha: Exig_2011; pyruvate dehydrogenase E1 component subunit beta: Exig_2010; dihydrolipoyl dehydrogenase: Exig_0382, Exig_0918, Exig_2008; pyruvate dehydrogenase E2 component (dihydrolipoyllysine-residue acetyltransferase): Exig_2009. Alternatively: 2 Reduced ferredoxin + Acetyl-CoA + CO2 + 2 H+ <=> 2 Oxidized ferredoxin + Pyruvate + CoA (R01196, EC 1.2.7.11). Catalysed by 2-oxoglutarate/2-oxoacid ferredoxin oxidoreductase subunit alpha: Exig_1030; 2-oxoglutarate/2-oxoacid ferredoxin oxidoreductase subunit beta: Exig_1031.
4. Enzyme N6-(dihydrolipoyl)lysine <=> Enzyme N6-(lipoyl)lysine. Enzyme N6-(dihydrolipoyl)lysine + NAD+ <=> Enzyme N6-(lipoyl)lysine + NADH + H+ (R07618, EC 1.8.1.4). Catalysed by dihydrolipoyl dehydrogenase: Exig_0382, Exig_0918, Exig_2008.

## Further reactions
* alpha-D-Glucose <=> beta-D-Glucose (R01602, EC 5.1.3.3). Catalysed by aldose 1-epimerase: Exig_0275, Exig_0380, Exig_1660.
* beta-D-Glucose => beta-D-Glucose 6-phosphate. ATP + beta-D-Glucose <=> ADP + beta-D-Glucose 6-phosphate (R01600, EC 2.7.1.2). Catalysed by glucokinase: Exig_0874.
* alpha-D-Glucose 6-phosphate <=> beta-D-Glucose 6-phosphate (R02739, EC 5.3.1.9). Catalysed by glucose-6-phosphate isomerase: Exig_2289.
* alpha-D-Glucose 6-phosphate <=> beta-D-Fructose 6-phosphate (R02740, EC 5.3.1.9). Catalysed by glucose-6-phosphate isomerase: Exig_2289.
* D-Glyceraldehyde 3-phosphate => 3-Phospho-D-glycerate. D-Glyceraldehyde 3-phosphate + NADP+ + H2O <=> 3-Phospho-D-glycerate + NADPH + H+ (R01058, EC 1.2.1.9). Catalysed by glyceraldehyde-3-phosphate dehydrogenase (NADP+): Exig_0986.
* Acetate => Acetyl-CoA. ATP + Acetate + CoA <=> AMP + Diphosphate + Acetyl-CoA (R00235, EC 6.2.1.1). Catalysed by acetyl-CoA synthetase: Exig_2237.
* Acetaldehyde <=> Acetate. Acetaldehyde + NAD+ + H2O <=> Acetate + NADH + H+ (R00710, EC 1.2.1.3). Catalysed by aldehyde dehydrogenase (NAD+): Exig_0395, Exig_0530, Exig_0591.
* Acetaldehyde <=> Acetate. Acetaldehyde + NADP+ + H2O <=> Acetate + NADPH + H+ (R00711, EC 1.2.1.-). Catalysed by aldehyde dehydrogenase: Exig_1715.
* (S)-Lactate <=> Pyruvate. (S)-Lactate + NAD+ <=> Pyruvate + NADH + H+ (R00703, EC 1.1.1.27). Catalysed by L-lactate dehydrogenase: Exig_0870.
* Ethanol <=> Acetaldehyde. Ethanol + NAD+ <=> Acetaldehyde + NADH + H+ (R00754, EC 1.1.1.1). Catalysed by S-(hydroxymethyl)glutathione dehydrogenase / alcohol dehydrogenase: Exig_2206; acetaldehyde dehydrogenase / alcohol dehydrogenase: Exig_1232.
* D-Glucose 1-phosphate <=> alpha-D-Glucose 6-phosphate (R00959, EC 5.4.2.2). Catalysed by phosphoglucomutase: Exig_0673.
* D-Glucose => alpha-D-Glucose 6-phosphate. Protein N(pi)-phospho-L-histidine + D-Glucose <=> Protein histidine + alpha-D-Glucose 6-phosphate (R02738, EC 2.7.1.199). Catalysed by sugar PTS system EIIA component: Exig_2497; glucose PTS system EIICBA or EIICB component: Exig_2308, Exig_2309.
* Salicin => Salicin 6-phosphate. Protein N(pi)-phospho-L-histidine + Salicin <=> Protein histidine + Salicin 6-phosphate (R04394, EC 2.7.1.-). Catalysed by sugar PTS system EIIA component: Exig_2497.
* Salicin 6-phosphate => beta-D-Glucose 6-phosphate. Salicin 6-phosphate + H2O <=> Salicyl alcohol + beta-D-Glucose 6-phosphate (R05134, EC 3.2.1.86). Catalysed by 6-phospho-beta-glucosidase: Exig_1450.
* Arbutin => Arbutin 6-phosphate. Protein N(pi)-phospho-L-histidine + Arbutin <=> Protein histidine + Arbutin 6-phosphate (R05132, EC 2.7.1.-). Catalysed by sugar PTS system EIIA component: Exig_2497.
* Arbutin 6-phosphate => beta-D-Glucose 6-phosphate. Arbutin 6-phosphate + H2O <=> Hydroquinone + beta-D-Glucose 6-phosphate (R05133, EC 3.2.1.86). Catalysed by 6-phospho-beta-glucosidase: Exig_1450.

Name of this pathway: Glycolysis / Gluconeogenesis - Exiguobacterium sibiricum
KEGG pathway esi00010
Class: Metabolism > Carbohydrate metabolism

Glycolysis is the process of converting glucose into pyruvate and generating small amounts of ATP (energy) and NADH (reducing power). It is a central pathway that produces important precursor metabolites: six-carbon compounds of glucose-6P and fructose-6P and three-carbon compounds of glycerone-P, glyceraldehyde-3P, glycerate-3P, phosphoenolpyruvate, and pyruvate. Acetyl-CoA, another important precursor metabolite, is produced by oxidative decarboxylation of pyruvate. When the enzyme genes of this pathway are examined in completely sequenced genomes, the reaction steps of three-carbon compounds from glycerone-P to pyruvate form a conserved core module, which is found in almost all organisms and which sometimes contains operon structures in bacterial genomes. Gluconeogenesis is a synthesis pathway of glucose from noncarbohydrate precursors. It is essentially a reversal of glycolysis with minor variations of alternative paths.

## Modules complete in this genome
* Glycolysis, core module involving three-carbon compounds (M00002)
* Gluconeogenesis, oxaloacetate => fructose-6P (M00003)
* Glycolysis (Embden-Meyerhof pathway), glucose => pyruvate (M00001)
* Pyruvate oxidation, pyruvate => acetyl-CoA (M00307)
